Enzyme classification > EC_3 hydrolases > EC_3.1 hydrolase acting on ester bond
Anthoceros agrestis, MapMan bin assignment (PLAZA 5.0)

Identifier: 50.3.1
Parent bin: Enzyme classification > EC_3 hydrolases

Genes assigned to this bin (14):
AagrBONN_evm.TU.Sc2ySwM_117.1243, AagrBONN_evm.TU.Sc2ySwM_228.5649, AagrBONN_evm.TU.Sc2ySwM_117.2706, AagrBONN_evm.TU.Sc2ySwM_117.1954, AagrBONN_evm.TU.Sc2ySwM_362.2139, AagrBONN_evm.TU.Sc2ySwM_362.1349, AagrBONN_evm.TU.Sc2ySwM_368.1149, AagrBONN_evm.TU.Sc2ySwM_117.530, AagrBONN_evm.TU.Sc2ySwM_344.4909, AagrBONN_evm.TU.Sc2ySwM_340.406, AagrBONN_evm.TU.Sc2ySwM_228.4156, AagrBONN_evm.TU.Sc2ySwM_340.302, AagrBONN_evm.TU.Sc2ySwM_117.1559, AagrBONN_evm.TU.Sc2ySwM_117.2711
